EMBL GEMs Methylocystis rosea SV97: Membrane Lipid Metabolism
Organism: Methylocystis rosea SV97
51 reactions and 23 genes.
The model file names no subsystems; reactions are grouped by the subsystem or pathway that their identifiers have in BiGG, VMH, KEGG or MetaCyc, so a group may be only a fragment of its pathway.

reaction | equation | compartment | EC | gene rule | PMID
ACOAD1f: Acyl-CoA dehydrogenase (butanoyl-CoA) | Butanoyl-CoA + FAD ⇌ Crotonoyl-CoA + FADH2 | cytosol | 1.3.99.3 | WP_026223100.1 or WP_026223113.1 | -
ECOAH1: 3-hydroxyacyl-CoA dehydratase (3-hydroxybutanoyl-CoA) | (S)-3-Hydroxybutanoyl-CoA ⇌ Crotonoyl-CoA + H2O | cytosol | 4.2.1.55 | WP_018407530.1 or WP_018408957.1 or WP_026222856.1 or WP_026222924.1 | -
ACOAD2f: Acyl-CoA dehydrogenase (hexanoyl-CoA) | FAD + Hexanoyl-CoA (n-C6:0CoA) ⇌ FADH2 + Trans-Hex-2-enoyl-CoA | cytosol | 1.3.99.3 | WP_026223100.1 or WP_026223113.1 | -
ECOAH2: 3-hydroxyacyl-CoA dehydratase (3-hydroxyhexanoyl-CoA) | (S)-3-Hydroxyhexanoyl-CoA ⇌ H2O + Trans-Hex-2-enoyl-CoA | cytosol | 4.2.1.74 | WP_018407530.1 or WP_018408957.1 or WP_026222856.1 or WP_026222924.1 | -
ACOAD3f: Acyl-CoA dehydrogenase (octanoyl-CoA) | FAD + Octanoyl-CoA (n-C8:0CoA) ⇌ FADH2 + Trans-Oct-2-enoyl-CoA | cytosol | 1.3.99.3 | WP_026223100.1 or WP_026223113.1 | -
ECOAH3: 3-hydroxyacyl-CoA dehydratase (3-hydroxyoctanoyl-CoA) | (S)-3-Hydroxyoctanoyl-CoA ⇌ H2O + Trans-Oct-2-enoyl-CoA | cytosol | 4.2.1.74 | WP_018407530.1 or WP_018408957.1 or WP_026222856.1 or WP_026222924.1 | -
ACOAD5f: Acyl-CoA dehydrogenase (dodecanoyl-CoA) | Dodecanoyl-CoA (n-C12:0CoA) + FAD → Trans-Dodec-2-enoyl-CoA + FADH2 | cytosol | 1.3.99.3 | WP_026223100.1 or WP_026223113.1 | -
ECOAH5: 3-hydroxyacyl-CoA dehydratase (3-hydroxydodecanoyl-CoA) | (S)-3-Hydroxydodecanoyl-CoA ⇌ Trans-Dodec-2-enoyl-CoA + H2O | cytosol | 4.2.1.74 | WP_018407530.1 or WP_018408957.1 or WP_026222856.1 or WP_026222924.1 | -
ACOAD6f: Acyl-CoA dehydrogenase (tetradecanoyl-CoA) | FAD + Tetradecanoyl-CoA (n-C14:0CoA) ⇌ FADH2 + Trans-Tetradec-2-enoyl-CoA | cytosol | 1.3.99.3 | WP_026223100.1 or WP_026223113.1 | -
CTECOAI6: 3-cis-2-trans-enoyl-CoA isomerase | Tetradecenoyl-CoA (n-C14:1CoA) ⇌ Trans-Tetradec-2-enoyl-CoA | cytosol | 5.3.3.8 | WP_018407530.1 or WP_018408957.1 or WP_026222856.1 | -
ECOAH6: 3-hydroxyacyl-CoA dehydratase (3-hydroxytetradecanoyl-CoA) | (S)-3-Hydroxytetradecanoyl-CoA ⇌ H2O + Trans-Tetradec-2-enoyl-CoA | cytosol | 4.2.1.74 | WP_018407530.1 or WP_018408957.1 or WP_026222856.1 or WP_026222924.1 | -
ACOAD8f: Acyl-CoA dehydrogenase (octadecanoyl-CoA) | FAD + Stearoyl-CoA (n-C18:0CoA) ⇌ FADH2 + Trans-Octadec-2-enoyl-CoA | cytosol | - | WP_026223100.1 or WP_026223113.1 | -
CTECOAI8: 3-cis-2-trans-enoyl-CoA isomerase | Octadecenoyl-CoA (n-C18:1CoA) ⇌ Trans-Octadec-2-enoyl-CoA | cytosol | 5.3.3.8 | WP_018407530.1 or WP_018408957.1 or WP_026222856.1 | -
ECOAH8: 3-hydroxyacyl-CoA dehydratase (3-hydroxyoctadecanoyl-CoA) | (S)-3-Hydroxyoctadecanoyl-CoA ⇌ H2O + Trans-Octadec-2-enoyl-CoA | cytosol | 4.2.1.134 | WP_018407530.1 or WP_018408957.1 or WP_026222856.1 | -
CTECOAI7: 3-cis-2-trans-enoyl-CoA isomerase | Hexadecenoyl-CoA (n-C16:1CoA) ⇌ Trans-Hexadec-2-enoyl-CoA | cytosol | 5.3.3.8 | WP_018407530.1 or WP_018408957.1 or WP_026222856.1 | -
ACOAD7f: Acyl-CoA dehydrogenase (hexadecanoyl-CoA) | FAD + Palmitoyl-CoA (n-C16:0CoA) ⇌ FADH2 + Trans-Hexadec-2-enoyl-CoA | cytosol | 1.3.99.3 | WP_026223100.1 or WP_026223113.1 | -
ECOAH7: 3-hydroxyacyl-CoA dehydratase (3-hydroxyhexadecanoyl-CoA) | (S)-3-Hydroxyhexadecanoyl-CoA ⇌ H2O + Trans-Hexadec-2-enoyl-CoA | cytosol | 4.2.1.74 | WP_018407530.1 or WP_018408957.1 or WP_026222856.1 or WP_026222924.1 | -
ACACT1r: Acetyl-CoA C-acetyltransferase | 2 Acetyl-CoA ⇌ Acetoacetyl-CoA + CoA | cytosol | 2.3.1.9 | WP_018407514.1 or WP_018409104.1 | -
HACD1: 3-hydroxyacyl-CoA dehydrogenase (acetoacetyl-CoA) | Acetoacetyl-CoA + H+ + NADH ⇌ (S)-3-Hydroxybutanoyl-CoA + NAD+ | cytosol | 1.1.1.35 | WP_018406459.1 | -
HACD1i: 3-hydroxyacyl-CoA dehydrogenase (acetoacetyl-CoA) | (S)-3-Hydroxybutanoyl-CoA + NAD+ → Acetoacetyl-CoA + H+ + NADH | cytosol | 1.1.1.35 | WP_026222856.1 | -
KAT1: 3-ketoacyl-CoA thiolase | Acetoacetyl-CoA + CoA → 2 Acetyl-CoA | cytosol | 2.3.1.9 | WP_018409193.1 | -
ACACT2r: Acetyl-CoA C-acyltransferase (butanoyl-CoA) (r) | Acetyl-CoA + Butanoyl-CoA ⇌ 3-Oxohexanoyl-CoA + CoA | cytosol | 2.3.1.9 | WP_018409104.1 | -
HACD2: 3-hydroxyacyl-CoA dehydrogenase (3-oxohexanoyl-CoA) | 3-Oxohexanoyl-CoA + H+ + NADH ⇌ (S)-3-Hydroxyhexanoyl-CoA + NAD+ | cytosol | 1.1.1.35 | WP_018406459.1 | -
HACD2i: 3-hydroxyacyl-CoA dehydrogenase (3-oxohexanoyl-CoA) | (S)-3-Hydroxyhexanoyl-CoA + NAD+ → 3-Oxohexanoyl-CoA + H+ + NADH | cytosol | 1.1.1.35 | WP_026222856.1 | -
ACACT3r: Acetyl-CoA C-acyltransferase (hexanoyl-CoA) (r) | Acetyl-CoA + Hexanoyl-CoA (n-C6:0CoA) ⇌ 3-Oxooctanoyl-CoA + CoA | cytosol | 2.3.1.9 | WP_018409104.1 | -
HACD3: 3-hydroxyacyl-CoA dehydrogenase (3-oxooctanoyl-CoA) | 3-Oxooctanoyl-CoA + H+ + NADH ⇌ (S)-3-Hydroxyoctanoyl-CoA + NAD+ | cytosol | 1.1.1.35 | WP_018406459.1 | -
HACD3i: 3-hydroxyacyl-CoA dehydrogenase (3-oxooctanoyl-CoA) | (S)-3-Hydroxyoctanoyl-CoA + NAD+ → 3-Oxooctanoyl-CoA + H+ + NADH | cytosol | 1.1.1.35 | WP_026222856.1 | -
ACACT4r: Acetyl-CoA C-acyltransferase (octanoyl-CoA) (r) | Acetyl-CoA + Octanoyl-CoA (n-C8:0CoA) ⇌ 3-Oxodecanoyl-CoA + CoA | cytosol | 2.3.1.9 | WP_018409104.1 | -
HACD4: 3-hydroxyacyl-CoA dehydrogenase (3-oxodecanoyl-CoA) | 3-Oxodecanoyl-CoA + H+ + NADH ⇌ (S)-3-Hydroxydecanoyl-CoA + NAD+ | cytosol | 1.1.1.35 | WP_018406459.1 | -
ECOAH4: 3-hydroxyacyl-CoA dehydratase (3-hydroxydecanoyl-CoA) | (S)-3-Hydroxydecanoyl-CoA ⇌ Trans-Dec-2-enoyl-CoA + H2O | cytosol | 4.2.1.74 | WP_018407530.1 or WP_018408957.1 or WP_026222856.1 or WP_026222924.1 | -
ACOAD4f: Acyl-CoA dehydrogenase (decanoyl-CoA) | Decanoyl-CoA (n-C10:0CoA) + FAD ⇌ Trans-Dec-2-enoyl-CoA + FADH2 | cytosol | 1.3.99.3 | WP_026223100.1 or WP_026223113.1 | -
HACD4i: 3-hydroxyacyl-CoA dehydrogenase (3-oxodecanoyl-CoA) | (S)-3-Hydroxydecanoyl-CoA + NAD+ → 3-Oxodecanoyl-CoA + H+ + NADH | cytosol | 1.1.1.35 | WP_026222856.1 | -
ACACT6r: Acetyl-CoA C-acyltransferase (dodecanoyl-CoA) (r) | Acetyl-CoA + Dodecanoyl-CoA (n-C12:0CoA) ⇌ 3-Oxotetradecanoyl-CoA + CoA | cytosol | 2.3.1.9 | WP_018409104.1 | -
HACD6: 3-hydroxyacyl-CoA dehydrogenase (3-oxotetradecanoyl-CoA) | 3-Oxotetradecanoyl-CoA + H+ + NADH ⇌ (S)-3-Hydroxytetradecanoyl-CoA + NAD+ | cytosol | 1.1.1.35 | WP_018406459.1 | -
HACD6i: 3-hydroxyacyl-CoA dehydrogenase (3-oxotetradecanoyl-CoA) | (S)-3-Hydroxytetradecanoyl-CoA + NAD+ → 3-Oxotetradecanoyl-CoA + H+ + NADH | cytosol | 1.1.1.35 | WP_026222856.1 | -
ACACT7r: Acetyl-CoA C-acyltransferase (tetradecanoyl-CoA) (r) | Acetyl-CoA + Tetradecanoyl-CoA (n-C14:0CoA) ⇌ 3-Oxohexadecanoyl-CoA + CoA | cytosol | 2.3.1.9 | WP_018409104.1 | -
HACD7: 3-hydroxyacyl-CoA dehydrogenase (3-oxohexadecanoyl-CoA) | 3-Oxohexadecanoyl-CoA + H+ + NADH ⇌ (S)-3-Hydroxyhexadecanoyl-CoA + NAD+ | cytosol | 1.1.1.35 | WP_018406459.1 | -
HACD7i: 3-hydroxyacyl-CoA dehydrogenase (3-oxohexadecanoyl-CoA) | (S)-3-Hydroxyhexadecanoyl-CoA + NAD+ → 3-Oxohexadecanoyl-CoA + H+ + NADH | cytosol | 1.1.1.35 | WP_026222856.1 | -
ACACT8r: Acetyl-CoA acyltransferase (hexadecanoyl-CoA), (r) | 3-Oxooctadecanoyl-CoA + CoA ⇌ Acetyl-CoA + Palmitoyl-CoA (n-C16:0CoA) | cytosol | - | WP_018409104.1 | -
ACCOAC: Acetyl-CoA carboxylase | Acetyl-CoA + ATP + Bicarbonate → ADP + H+ + Malonyl-CoA + Phosphate | cytosol | 6.4.1.2 | WP_018407560.1 and WP_018407744.1 and WP_018409680.1 and WP_040573799.1 | -
MCOATA: Malonyl-CoA-ACP transacylase | Acyl carrier protein + Malonyl-CoA ⇌ CoA + Malonyl-[acyl-carrier protein] | cytosol | 2.3.1.86 | WP_018406409.1 | -
KAS14: Beta-ketoacyl-ACP synthase | Acetyl-ACP + H+ + Malonyl-[acyl-carrier protein] → Acyl carrier protein + Acetoacetyl-ACP + CO2 | cytosol | 2.3.1.86 | WP_018405831.1 or WP_018406275.1 or WP_018408923.1 or WP_026222652.1 or WP_026223092.1 | -
ACOATA: Acetyl-CoA ACP transacylase | Acyl carrier protein + Acetyl-CoA ⇌ Acetyl-ACP + CoA | cytosol | 2.3.1.86 | WP_018406275.1 or WP_026222652.1 or WP_026222876.1 or WP_026223092.1 or (WP_014891668.1 and WP_026222876.1) | -
KAS15: Beta-ketoacyl-ACP synthase (2) | Acetyl-CoA + H+ + Malonyl-[acyl-carrier protein] → Acetoacetyl-ACP + CO2 + CoA | cytosol | 2.3.1.180 | WP_026222652.1 or WP_026222876.1 or WP_026223092.1 | -
KAS16: 3-hydroxy-myristoyl-ACP synthesis | Dodecanoyl-ACP (n-C12:0ACP) + 2 H+ + Malonyl-[acyl-carrier protein] + NADPH → (R)-3-Hydroxytetradecanoyl-[acyl-carrier protein] + Acyl carrier protein + CO2 + NADP+ | cytosol | - | (WP_018406275.1 and WP_018406411.1) or (WP_018406411.1 and WP_026222652.1) | -
MACPD: Malonyl-ACP decarboxylase | H+ + Malonyl-[acyl-carrier protein] → Acetyl-ACP + CO2 | cytosol | 4.1.1.87 | WP_018406275.1 or WP_018408923.1 or WP_026222652.1 or WP_026223092.1 | -
ACACT5r: Acetyl-CoA C-acyltransferase (decanoyl-CoA) (r) | 3-Oxododecanoyl-CoA + CoA → Acetyl-CoA + Decanoyl-CoA (n-C10:0CoA) | cytosol | 2.3.1.9 | WP_018409104.1 | -
HACD5: 3-hydroxyacyl-CoA dehydrogenase (3-oxododecanoyl-CoA) | 3-Oxododecanoyl-CoA + H+ + NADH ⇌ (S)-3-Hydroxydodecanoyl-CoA + NAD+ | cytosol | 1.1.1.35 | WP_018406459.1 | -
HACD5i: 3-hydroxyacyl-CoA dehydrogenase (3-oxododecanoyl-CoA) | (S)-3-Hydroxydodecanoyl-CoA + NAD+ → 3-Oxododecanoyl-CoA + H+ + NADH | cytosol | 1.1.1.35 | WP_026222856.1 | -
HACD8: 3-hydroxyacyl-CoA dehydrogenase (3-oxooctadecanoyl-CoA), peroxisomal | 3-Oxooctadecanoyl-CoA + H+ + NADH ⇌ (S)-3-Hydroxyoctadecanoyl-CoA + NAD+ | cytosol | 1.1.1.35 | WP_018406459.1 | -
HACD8i: 3-hydroxyacyl-CoA dehydrogenase (3-oxooctadecanoyl-CoA) | (S)-3-Hydroxyoctadecanoyl-CoA + NAD+ → 3-Oxooctadecanoyl-CoA + H+ + NADH | cytosol | 1.1.1.35 | WP_026222856.1 | -